Organism: Mus musculus
Source: Rat Genome Database disease ontology annotations
Evidence codes: ISO sequence orthology

Genes annotated directly (1):
- Rala (Ras like proto-oncogene A): ISO from OMIM; ISO from ClinVar PMID:25741868

Disease: HIATT-NEU-COOPER NEURODEVELOPMENTAL SYNDROME
This is a disease characterized by global developmental delay with delayed walking or inability to walk, impaired intellectual development with poor or absent speech, axial hypotonia and dysmorphic facies.
Identifier: DOID:9008002
Synonyms: HINCONS; RALA-related condition
Parent terms: is a intellectual disability; is a Developmental Disabilities
